Organism: Kinneretia aquatilis. Proteins placed by automatic annotation (unreviewed entries).

Sub-pathway: L-valine from pyruvate
Step 1 of 4: acetolactate synthase (EC 2.2.1.6). Genes: C1O66_19720 (A0A2N8KRB8), ilvB (C1O66_19715, A0A2N8KRD2), ilvB (C1O66_06110, A0A2N8KUP3)
  2 pyruvate + H(+) = (2S)-2-acetolactate + CO2 [RHEA:25249]
Step 2 of 4: ketol-acid reductoisomerase (NADP(+)) (EC 1.1.1.86); ketol-acid reductoisomerase [NAD(P)(+)] (EC 1.1.1.383). Genes: ilvC (C1O66_19725, A0A2N8KR97)
  (2R)-2,3-dihydroxy-3-methylbutanoate + NADP(+) = (2S)-2-acetolactate + NADPH + H(+) [RHEA:22068]
  (2R,3R)-2,3-dihydroxy-3-methylpentanoate + NADP(+) = (S)-2-ethyl-2-hydroxy-3-oxobutanoate + NADPH + H(+) [RHEA:13493]
Step 3 of 4: dihydroxy-acid dehydratase (EC 4.2.1.9). Genes: ilvD (C1O66_06250, A0A2N8KUN8)
  (2R)-2,3-dihydroxy-3-methylbutanoate = 3-methyl-2-oxobutanoate + H2O [RHEA:24809]
  (2R,3R)-2,3-dihydroxy-3-methylpentanoate = (S)-3-methyl-2-oxopentanoate + H2O [RHEA:27694]

Pathway: L-valine biosynthesis (amino-acid biosynthesis) in Kinneretia aquatilis.
